One subsystem of EMBL GEMs Streptomyces uncialis DCA2648, a genome-scale metabolic model of Streptomyces uncialis DCA2648: 4 reactions and 4 genes.
The model file names no subsystems; reactions are grouped by the subsystem or pathway that their identifiers have in BiGG, VMH, KEGG or MetaCyc, so a group may be only a fragment of its pathway.

reaction | equation | compartment | EC | gene rule | PMID
Glycine C acetyltransferase  irreversible | L-2-Amino-3-oxobutanoate + CoA => Acetyl-CoA + Glycine | cytosol | 2.3.1.37 | OG711_RS06325 | -
HSDx | L-Homoserine + NAD+ <=> L-Aspartate 4-semialdehyde + H+ + NADH | cytosol | 1.1.1.3 | WP_073785688.1 | -
L-allo-Threonine Aldolase | L-Allo-threonine => Acetaldehyde + Glycine | cytosol | 4.1.2.5 | WP_073794499.1 or WP_079185163.1 | -
Threonine aldolase | L-Threonine => Acetaldehyde + Glycine | cytosol | 4.1.2.5 | WP_073794499.1 or WP_079185163.1 | -

Subsystem: Glycine, serine, alanine, and threonine metabolism